Vitamin B6 metabolism - Streptococcus thermophilus MN-ZLW-002
KEGG pathway stw00750
Organism: Streptococcus thermophilus MN-ZLW-002 (Prokaryotes > Bacteria > Bacilli > Streptococcus)
Projected from a reference pathway through KEGG orthologs, so not all of it need apply to this organism.
Class: Metabolism > Metabolism of cofactors and vitamins

[Reactions]
* 2-Oxo-3-hydroxy-4-phosphobutanoate <=> O-Phospho-4-hydroxy-L-threonine. O-Phospho-4-hydroxy-L-threonine + 2-Oxoglutarate <=> 2-Oxo-3-hydroxy-4-phosphobutanoate + L-Glutamate (R05085, EC 2.6.1.52). Catalysed by phosphoserine aminotransferase: Y1U_C1424.
* O-Phospho-4-hydroxy-L-threonine => 4-Hydroxy-L-threonine. O-Phospho-4-hydroxy-L-threonine + H2O <=> 4-Hydroxy-L-threonine + Orthophosphate (R05086, EC 4.2.3.1). Catalysed by threonine synthase: Y1U_C1764.
* Pyridoxal => Pyridoxal phosphate. ATP + Pyridoxal <=> ADP + Pyridoxal phosphate (R00174, EC 2.7.1.35). Catalysed by pyridoxine kinase: Y1U_C0113.
* Pyridoxine => Pyridoxine phosphate. ATP + Pyridoxine <=> ADP + Pyridoxine phosphate (R01909, EC 2.7.1.35). Catalysed by pyridoxine kinase: Y1U_C0113.
* Pyridoxamine => Pyridoxamine phosphate. ATP + Pyridoxamine <=> ADP + Pyridoxamine phosphate (R02493, EC 2.7.1.35). Catalysed by pyridoxine kinase: Y1U_C0113.
